Organism: Helianthus annuus
Source: MapMan bin assignment (PLAZA 5.0)

Genes assigned to this bin (1):
- HanXRQChr07g0200651

MapMan bin: Vesicle trafficking > post-Golgi trafficking > vesicle tethering > HOPS/CORVET tethering complexes > component VPS18
Identifier: 22.3.4.9.3
Parent bin: Vesicle trafficking > post-Golgi trafficking > vesicle tethering > HOPS/CORVET tethering complexes
